Organism: Fragaria vesca
Source: MapMan bin assignment (PLAZA 5.0)

Genes assigned to this bin (5):
FvH4_6g15770, FvH4_4g10810, FvH4_7g24490, FvH4_3g38710, FvH4_5g31410

MapMan bin: Protein modification > phosphorylation > TKL protein kinase superfamily > protein kinase (Crinkly-like)
Identifier: 18.4.1.26
Parent bin: Protein modification > phosphorylation > TKL protein kinase superfamily
